Type V secretion system in Aquirhabdus parva HYN0046

Genome GCF_003351745.1 (Gammaproteobacteria); 3 of 4 orthologous groups present.

- FhaC, Two-partner (type Vb) secretion system  protein, HlyB/FhaC/ShlB/HecB family (COG2831): HYN46_RS08560 (WP_114898993.1, 559 aa)
- TamB, Autotransporter translocation and assembly protein TamB (COG2911): HYN46_RS07530 (WP_114898805.1, 1533 aa)
- Hia, Type Vc autotransporter adhesin, Ata/Hia family (COG5295): HYN46_RS17480 (WP_162818027.1, 190 aa)
Not found in this genome: EstA (COG5571)
